Organism: Brassica oleracea var. capitata
Source: Boleracea_capitataCyc enzyme list, placed on PMN pathways by enzyme name (computationally predicted pathway/genome database)

Reactions in order:
1. glycerone phosphate + NAD(P)H + H+ => sn-glycerol 3-phosphate + NAD(P)+ (EC 1.1.1.94)
   no enzyme is linked to this step in the database
2. an acyl-[acyl-carrier protein] + sn-glycerol 3-phosphate => a 2-lysophosphatidate + a soluble [acyl-carrier protein] (EC 2.3.1.15)
   enzyme: acyl-acp:sn-glycerol-3-phosphate 1-O-acyltransferase, encoded by Bol018471, Bol025280, Bol017760, Bol030693, Bol043978, Bol011515, Bol011406, Bol032187, Bol041066, Bol005907, Bol010339, Bol040681, Bol040751, Bol022253, Bol010340, Bol014055, Bol013729, Bol023198
3. a 2-lysophosphatidate + an acyl-[acyl-carrier protein] => a phosphatidate + a soluble [acyl-carrier protein] (EC 2.3.1.51)
   no enzyme is linked to this step in the database
4. CTP + a phosphatidate + H+ => a CDP-diacylglycerol + diphosphate (EC 2.7.7.41)
   enzyme: CTP:phosphatidate cytidyltransferase, encoded by Bol045620, Bol045569, Bol024900, Bol029532, Bol028511, Bol039677
5. a CDP-diacylglycerol + sn-glycerol 3-phosphate => CMP + a phosphatidylglycerophosphate + H+ (EC 2.7.8.5)
   enzyme: phosphatidylglycerophosphate synthase, encoded by Bol025334, Bol045391, Bol025401, Bol044183, Bol020418, Bol008648
6. a phosphatidylglycerophosphate + H2O => a phosphatidylglycerol + phosphate (EC 3.1.3.27)
   enzyme: phosphatidylglycerophosphatase, encoded by Bol023765

Genes (31): Bol018471, Bol025280, Bol017760, Bol030693, Bol043978, Bol011515, Bol011406, Bol032187, Bol041066, Bol005907, Bol010339, Bol040681, Bol040751, Bol022253, Bol010340, Bol014055, Bol013729, Bol023198, Bol045620, Bol045569, Bol024900, Bol029532, Bol028511, Bol039677, Bol025334, Bol045391, Bol025401, Bol044183, Bol020418, Bol008648, Bol023765

Pathway name: phosphatidylglycerol biosynthesis I (plastidic)

Identifier: PWY4FS-7
Pathway class: Phosphatidylglycerol Biosynthesis
Sub-pathways: CDP-diacylglycerol biosynthesis II
Evidence in the reference record: computational

Summary (from the reference record of this pathway):
This pathway occurs in the plastid. Plastid envelop and thylakoid membranes are predominated by glycolipids. Phosphatidylglycerol is the the only phospholipid found in chloroplast thylakoids, and is critical for the structural and functional integrity of the thylakoid membranes. In this pathway, phosphatidylglycerol is assembled de novo from the newly synthesized fatty acids (acyl-ACPs) within the plastid. It is also referred as the prokaryotic pathway. In Arabidopsis, this pathway accounts for about 85% of phosphatidylglycerol in the plastid.
